Organism: Parabacteroides distasonis ATCC 8503, genome GCF_000012845.1 (Bacteroidota); 4 of 6 orthologous groups of one pathway present.

- PpsA, Phosphoenolpyruvate synthase/pyruvate phosphate dikinase (COG0574; EC 2.7.9.1;EC 2.7.9.2): BDI_RS05170 (WP_005857062.1, 906 aa), BDI_RS19035 (WP_041525632.1, 984 aa)
  pyruvate + phosphate + ATP = phosphoenolpyruvate + AMP + diphosphate + H(+); pyruvate + ATP + H2O = phosphoenolpyruvate + AMP + phosphate + 2 H(+)
- PckA, Phosphoenolpyruvate carboxykinase, ATP-dependent (COG1866; EC 4.1.1.49): BDI_RS14015 (WP_005860732.1, 535 aa)
  oxaloacetate + ATP = phosphoenolpyruvate + ADP + CO2
- FbpC, Fructose-1,6-bisphosphatase (COG3855; EC 3.1.3.11): BDI_RS18355 (WP_005859099.1, 666 aa)
  beta-D-fructose 1,6-bisphosphate + H2O = beta-D-fructose 6-phosphate + phosphate
- SuhB, Archaeal fructose-1,6-bisphosphatase (COG0483; EC 3.1.3.11): BDI_RS13330 (WP_008780640.1, 261 aa)
  beta-D-fructose 1,6-bisphosphate + H2O = beta-D-fructose 6-phosphate + phosphate
Not found in this genome: PckG (COG1274), Fbp (COG0158)

Pathway or system: Gluconeogenesis.
